Pathway: Proteasome - Cyanidioschyzon merolae
KEGG pathway cme03050
Organism: Cyanidioschyzon merolae (Eukaryotes > Plants > Red algae > Bangiophyceae)
Genes are placed on KEGG's reference pathway by orthology. The organism may not use every step.
Class: Genetic Information Processing > Folding, sorting and degradation

The proteasome is a protein-destroying apparatus involved in many essential cellular functions, such as regulation of cell cycle, cell differentiation, signal transduction pathways, antigen processing for appropriate immune responses, stress signaling, inflammatory responses, and apoptosis. It is capable of degrading a variety of cellular proteins in a rapid and timely fashion and most substrate proteins are modified by ubiquitin before their degradation by the proteasome. The proteasome is a large protein complex consisting of a proteolytic core called the 20S particle and ancillary factors that regulate its activity in various ways. The most common form is the 26S proteasome containing one 20S core particle and two 19S regulatory particles that enable the proteasome to degrade ubiquitinated proteins by an ATP-dependent mechanism. Another form is the immunoproteasome containing two 11S regulatory particles, PA28 alpha and PA28 beta, which are induced by interferon gamma under the conditions of intensified immune response. Other regulatory particles include PA28 gamma and PA200. Although PA28 gamma also belongs to a family of activators of the 20S proteasome, it is localized within the nucleus and forms a homoheptamer. PA28 gamma has been implicated in the regulation of cell cycle progression and apoptosis. PA200 has been identified as a large nuclear protein that stimulates proteasomal hydrolysis of peptides.

Genes:
  CYME_CML133C: 26S proteasome regulatory subunit RPN3 [K03033]
  CYME_CMR331C: 26S proteasome non-ATPase regulatory subunit 9 [K06693]
  CYME_CMT052C: similar to 26S proteasome non-ATPase regulatory subunit 9 [K06693]
  CYME_CMG093C: 26S proteasome regulatory subunit RPN5 [K03035]
  CYME_CMS045C: 26S proteasome regulatory subunit RPN6 [K03036]
  CYME_CMG170C: 26S proteasome regulatory subunit RPN7 [K03037]
  CYME_CMT431C: 26S proteasome regulatory subunit RPN8 [K03038]
  CYME_CMQ395C: 26S proteasome regulatory subunit RPN9 [K03039]
  CYME_CMC013C: 26S proteasome regulatory subunit RPN11 [K03030]
  CYME_CMJ011C: 26S proteasome regulatory subunit RPN12 [K03031]
  CYME_CMK137C: hypothetical protein [K10881]
  CYME_CMO235C: 26S proteasome regulatory subunit RPN10 [K03029]
  CYME_CMP340C: 26S proteasome regulatory subunit RPN1 [K03028]
  CYME_CMQ283C: 26S proteasome regulatory subunit RPN2 [K03032]
  CYME_CML003C: hypothetical protein [K06691]
  CYME_CMJ316C: hypothetical protein [K06691]
  CYME_CMQ003C: hypothetical protein [K06691]
  CYME_CMI156C: 26S proteasome ATP-dependent regulatory subunit [K03061]
  CYME_CMJ186C: 26S proteasome ATP-dependent regulatory subunit [K03062]
  CYME_CMC114C: 26S proteasome ATP-dependent regulatory subunit [K03066]
  CYME_CMK294C: 26S proteasome ATP-dependent regulatory subunit [K03064]
  CYME_CMP294C: 26S proteasome ATP-dependent regulatory subunit [K03065]
  CYME_CMF078C: 26S proteasome ATP-dependent regulatory subunit [K03063]
  CYME_CMN208C: 20S core proteasome subunit alpha 1 [K02730; EC 3.4.25.1]
  CYME_CML273C: 20S core proteasome subunit alpha 2 [K02726; EC 3.4.25.1]
  CYME_CMR302C: 20S core proteasome subunit alpha 3 [K02728; EC 3.4.25.1]
  CYME_CMT379C: 20S core proteasome subunit alpha 4 [K02731; EC 3.4.25.1]
  CYME_CMQ225C: 20S core proteasome subunit alpha 5 [K02729; EC 3.4.25.1]
  CYME_CME128C: 20S core proteasome subunit alpha 6 [K02725; EC 3.4.25.1]
  CYME_CMO197C: 20S core proteasome subunit alpha 7 [K02727; EC 3.4.25.1]
  CYME_CMH154C: 20S core proteasome subunit beta 1 [K02738; EC 3.4.25.1]
  CYME_CMK289C: 20S core proteasome subunit beta 2 [K02739; EC 3.4.25.1]
  CYME_CMG188C: 20S core proteasome subunit beta 3 [K02735; EC 3.4.25.1]
  CYME_CMH119C: 20S core proteasome subunit beta 4 [K02734; EC 3.4.25.1]
  CYME_CMO149C: 20S core proteasome subunit beta 5 [K02737; EC 3.4.25.1]
  CYME_CMT477C: 20S core proteasome subunit beta 6 [K02732; EC 3.4.25.1]
  CYME_CMD060C: 20S core proteasome subunit beta 7 [K02736; EC 3.4.25.1]
  CYME_CMI087C: hypothetical protein [K11599]

Related pathways:
  Ubiquitin mediated proteolysis
